Organism: Lampropedia hyalina DSM 16112. Proteins placed by automatic annotation (unreviewed entries).

Sub-pathway: L-cysteine from L-serine
Step 2 of 2: cysteine synthase (EC 2.5.1.47). Genes: SAMN02745117_01726 (A0A1M5APL4), SAMN02745117_02147 (A0A1M5CFJ5)
  O-acetyl-L-serine + hydrogen sulfide = L-cysteine + acetate [RHEA:14829]

Pathway: L-cysteine biosynthesis (amino-acid biosynthesis) in Lampropedia hyalina DSM 16112.
